L-alanine degradation II (to D-lactate) in Chrysoparadoxa australica
Subsystem of phaeogem Chrysoparadoxa australica, a genome-scale metabolic model of Chrysoparadoxa australica. It holds 3 reactions and 15 genes.

1. (R)-Lactate:NAD+ oxidoreductase
   (R)-lactate + NAD+ <=> pyruvate + NADH + H+  (cytosol)
   Genes: (C_australica_Contig_1520_3_3) or (C_australica_Contig_627_2_2) or (C_australica_Contig_2804_1_1) or (C_australica_Contig_1520_3_3 and C_australica_Contig_445_5_2 and C_australica_Contig_5963_1_1) or (C_australica_Contig_7101_1_1)

2. L-alanine:2-oxoglutarate aminotransferase
   2-oxoglutarate + L-alanine <=> L-glutamate + pyruvate  (cytosol)
   Genes: (C_australica_Contig_296_12_2) or (C_australica_Contig_61_11_2) or (C_australica_Contig_16646_1_1) or (C_australica_Contig_107_1_1)

3. L-Glutamate:NAD+ oxidoreductase (deaminating)
   H2O + L-glutamate + NAD+ <=> H+ + 2-oxoglutarate + ammonium + NADH  (cytosol)
   Genes: (C_australica_Contig_499_4_2) or (C_australica_Contig_12624_1_1) or (C_australica_Contig_2159_1_1) or (C_australica_Contig_7085_1_1) or (C_australica_Contig_69_11_2)